Organism: Rosa chinensis. Proteins placed by automatic annotation (unreviewed entries).

Sub-pathway: acetoacetate from (S)-3-hydroxy-3-methylglutaryl-CoA
Step 1 of 1: hydroxymethylglutaryl-CoA lyase (EC 4.1.3.4). Genes: RchiOBHm_Chr7g0218661 (A0A2P6PCC0), RchiOBHm_Chr3g0491291 (A0A2P6RG68), RchiOBHm_Chr3g0491331 (A0A2P6RG70), RchiOBHm_Chr3g0491351 (A0A2P6RG86)
  (3S)-3-hydroxy-3-methylglutaryl-CoA = acetoacetate + acetyl-CoA [RHEA:24404]

Pathway: (S)-3-hydroxy-3-methylglutaryl-CoA degradation (metabolic intermediate metabolism) in Rosa chinensis.
